MapMan bin: Cell cycle organisation > mitosis and meiosis > meiotic recombination > DNA strand exchange > RPA presynaptic filament assembly factor complex > component RPA3
Species: Avicennia marina
Database: MapMan bin assignment (PLAZA 5.0)
Identifier: 13.3.5.4.4.3
Parent bin: Cell cycle organisation > mitosis and meiosis > meiotic recombination > DNA strand exchange > RPA presynaptic filament assembly factor complex

Genes assigned to this bin (1):
- MSTRG.5853
